3-dehydroquinate biosynthesis II (archaea) in Pleurocladia lacustris
Subsystem of phaeogem Pleurocladia lacustris, a genome-scale metabolic model of Pleurocladia lacustris. It holds 3 reactions and 5 genes.

1. L-Aspartate-4-semialdehyde:NADP+ oxidoreductase (phosphorylating)
   L-aspartate 4-semialdehyde + phosphate + NADP+ <=> L-aspartyl-4-phosphate + NADPH + H+  (cytosol)
   Genes: P_lacustris_contig1044_440_1

2. ATP:L-aspartate 4-phosphotransferase
   L-aspartate + ATP => L-aspartyl-4-phosphate + ADP  (cytosol)
   Genes: (P_lacustris_contig1852_5080_1) or (P_lacustris_contig255_7666_1) or (P_lacustris_contig177_4719_1)

3. 2-amino-3,7-dideoxy-D-threo-hept-6-ulosonate dehydrogenase (cyclyzing)
   2-amino-3,7-dideoxy-D-threo-hept-6-ulosonate + H2O + NAD+ => 3-dehydroquinate + ammonium + NADH + H+  (cytosol)
   Genes: P_lacustris_contig216_6352_1